Organism: Chlamydomonas reinhardtii
Source: MapMan bin assignment (MapMan 3, JGI v5.5)

Subgroup 1 (1):
CHLRE_09g416050v5

MapMan bin: amino acid metabolism > synthesis > glutamate family > arginine > argininosuccinate synthase;amino acid metabolism
Parent bin: amino acid metabolism > synthesis > glutamate family > arginine
Child terms with annotated genes: amino acid metabolism > synthesis > glutamate family > arginine > argininosuccinate synthase;amino acid metabolism > synthesis (1)
